Glycolysis / Gluconeogenesis in Bacillus aidingensis DSM 18341
Subsystem of EMBL GEMs Bacillus aidingensis DSM 18341, a genome-scale metabolic model of Bacillus aidingensis DSM 18341. It holds 20 reactions and 31 genes.
The model file names no subsystems; reactions are grouped by the subsystem or pathway that their identifiers have in BiGG, VMH, KEGG or MetaCyc, so a group may be only a fragment of its pathway.

1. Alcohol dehydrogenase (ethanol, NADP), EC 1.1.1.1, 1.1.1.184, 1.1.1.2
   Ethanol + NADP+ <=> Acetaldehyde + H+ + NADPH  (cytosol)
   Genes: WP_026701391.1 or WP_026702632.1

2. Enolase, EC 4.2.1.11
   D-Glycerate 2-phosphate <=> H2O + Phosphoenolpyruvate  (cytosol)
   Genes: WP_026700678.1

3. Pyruvate kinase, EC 2.7.1.40
   ADP + H+ + Phosphoenolpyruvate => ATP + Pyruvate  (cytosol)
   Genes: WP_026701406.1

4. L-lactate dehydrogenase, EC 1.1.1.27
   L-Lactate + NAD+ <=> H+ + NADH + Pyruvate  (cytosol)
   Genes: WP_026703222.1

5. Pyruvate dehydrogenase, EC 2.3.1.12
   CoA + NAD+ + Pyruvate => Acetyl-CoA + CO2 + NADH  (cytosol)
   Genes: (WP_026700076.1 and WP_026700077.1 and WP_026700078.1) or (WP_026700076.1 and WP_026700077.1 and WP_026700078.1 and WP_084413978.1)

6. Pyruvate-ferredoxin oxidoreductase, EC 1.2.7.1, 1.2.7.11
   CoA + Pyruvate + 2 Oxidized ferredoxin => Acetyl-CoA + CO2 + H+ + 2 Reduced ferredoxin  (cytosol)

7. Phosphoenolpyruvate synthase, EC 2.7.9.2
   ATP + H2O + Pyruvate => AMP + 2 H+ + Phosphoenolpyruvate + Phosphate  (cytosol)
   Genes: WP_026701941.1 or WP_026702877.1

8. Glycine-cleavage complex, EC 1.8.1.4
   NAD+ + Dihydrolipolprotein => H+ + NADH + Lipoylprotein  (cytosol)
   Genes: WP_026700078.1

9. Hexokinase (D-glucose:ATP), EC 2.7.1.2
   ATP + D-Glucose => ADP + D-Glucose 6-phosphate + H+  (cytosol)
   Genes: WP_026699677.1 or WP_026699686.1 or WP_026700293.1

10. Glucose-6-phosphate isomerase, EC 5.3.1.9
   D-Glucose 6-phosphate <=> D-Fructose 6-phosphate  (cytosol)
   Genes: WP_026700543.1

11. Phosphofructokinase, EC 2.7.1.11
   ATP + D-Fructose 6-phosphate => ADP + D-Fructose 1,6-bisphosphate + H+  (cytosol)
   Genes: WP_026701405.1 or WP_051301984.1

12. Fructose-bisphosphate aldolase, EC 4.1.2.13
   D-Fructose 1,6-bisphosphate <=> Dihydroxyacetone phosphate + Glyceraldehyde 3-phosphate  (cytosol)
   Genes: WP_026699564.1 or WP_026699814.1 or WP_026701819.1 or WP_026702773.1

13. Triose-phosphate isomerase, EC 5.3.1.1
   Dihydroxyacetone phosphate <=> Glyceraldehyde 3-phosphate  (cytosol)
   Genes: WP_026700680.1

14. Glyceraldehyde-3-phosphate dehydrogenase, EC 1.2.1.59
   Glyceraldehyde 3-phosphate + NAD+ + Phosphate <=> 3-Phospho-D-glyceroyl phosphate + H+ + NADH  (cytosol)
   Genes: WP_026700682.1

15. Glyceraldehyde-3-phosphate dehydrogenase (NAD(P)+) (phosphorylating), EC 1.2.1.59
   3-Phospho-D-glyceroyl phosphate + H+ + NADPH => Glyceraldehyde 3-phosphate + NADP+ + Phosphate  (cytosol)
   Genes: WP_026701419.1

16. Fructose-bisphosphatase, EC 3.1.3.11
   D-Fructose 1,6-bisphosphate + H2O => D-Fructose 6-phosphate + Phosphate  (cytosol)
   Genes: WP_026699522.1 or WP_026700575.1 or WP_026701822.1

17. Phosphoglycerate mutase, EC 5.4.2.12
   D-Glycerate 2-phosphate <=> 3-Phospho-D-glycerate  (cytosol)
   Genes: WP_026700679.1 or WP_026703185.1 or WP_026703362.1

18. Glycogen phosphorylase
   Glycogen + Phosphate => D-Glucose 1-phosphate  (cytosol)

19. Glucose-1-phosphate adenylyltransferase, EC 2.7.7.27
   ATP + D-Glucose 1-phosphate + H+ => ADPglucose + Diphosphate  (cytosol)

20. Glycogen synthase (ADPGlc), EC 2.4.1.21
   ADPglucose => ADP + Glycogen + H+  (cytosol)
   Genes: WP_026700929.1